1-deoxy-D-xylulose 5-phosphate biosynthesis in Phorcysia thermohydrogeniphila

Class: Metabolic intermediate biosynthesis. Proteins placed by automatic annotation (unreviewed entries).

Sub-pathway: 1-deoxy-D-xylulose 5-phosphate from D-glyceraldehyde 3-phosphate and pyruvate
Step 1 of 1: 1-deoxy-D-xylulose-5-phosphate synthase (EC 2.2.1.7). Genes: dxs (CLV27_1631, A0A4R1G4M4)
  D-glyceraldehyde 3-phosphate + pyruvate + H(+) = 1-deoxy-D-xylulose 5-phosphate + CO2 [RHEA:12605]
